Apoptosis - multiple species - Ictalurus punctatus (channel catfish)
KEGG pathway ipu04215
Organism: Ictalurus punctatus (channel catfish) (Eukaryotes > Animals > Fishes > Siluriformes)
Projected from a reference pathway through KEGG orthologs, so not all of it need apply to this organism.
Class: Cellular Processes > Cell growth and death

## Interactions and regulation (reference wiring, genes placed by orthology)
* Key: -> activation, -| inhibition, => induced expression, =| repressed expression, --- binding, -+- dissociation, ..> indirect effect, -/- lost interaction, ... state change.
* tnfrsf1a/si:ch211-112c15.8 -> fadd
* fadd -> casp10 group (casp10, casp8, 100304635 [CASP8], 108273129 [CASP8], 108278050 [CASP8])
* casp10 group -> casp7
* bida/bcl2l11/pmaip1 -| bcl2a/bcl2b/bcl2l1
* bcl2a/bcl2b/bcl2l1 -| baxa group (baxa, baxb, zgc:153993, 108274750 [BAX], 128629193 [BAX], 128629195 [BAX], 128629196 [BAX], 128629197 [BAX])
* diabloa/diablob -| birc2 group (birc2, xiap, birc5a, birc5b, 108269206 [XIAP], 108274059 [BIRC5])
* birc2 group -| casp9; casp7; casp3b/casp3a
* casp9 -> casp7; casp3b/casp3a
* 108263241 [HTRA2] -| birc2 group
* septin4b/108278924 [SEPT4]/108278925 [SEPT4] -| birc2 group
* 108273362 [CYC] -> apaf1
* apaf1 -> casp9
* mapk8a group (mapk8a, mapk8b, mapk10, mapk9) -> apaf1 (indirect effect)
* birc7 -| casp7
* ngfra/nradd/ngfrb -> fadd

## Genes
* apaf1 (108274767): apoptotic protease-activating factor 1 isoform X1 [K02084]
* baxa (100528667): BCL2 associated X, apoptosis regulator a [K02159]
* baxb (108259599): BCL2 associated X, apoptosis regulator b isoform X1 [K02159]
* zgc:153993 (108270970): apoptosis regulator BAX [K02159]
* 108274750: apoptosis regulator BAX [K02159]
* 128629193: apoptosis regulator BAX-like isoform X1 [K02159]
* 128629195: apoptosis regulator BAX-like isoform X1 [K02159]
* 128629196: apoptosis regulator BAX-like isoform X1 [K02159]
* 128629197: apoptosis regulator BAX-like isoform X1 [K02159]
* bcl2a (108256596): apoptosis regulator Bcl-2a [K02161]
* bcl2b (108267470): apoptosis regulator Bcl-2 isoform X1 [K02161]
* casp3b (100528811): caspase-3b [K02187; EC 3.4.22.56]
* casp3a (108260860): caspase-3a [K02187; EC 3.4.22.56]
* fadd (100305064): protein FADD [K02373]
* boka (108272100): Bcl-2-related ovarian killer protein [K02561]
* bokb (108278148): Bcl-2-related ovarian killer protein [K02561]
* ngfra (108260737): tumor necrosis factor receptor superfamily member 16 isoform X2 [K02583]
* nradd (108267207): tumor necrosis factor receptor superfamily member 16 [K02583]
* ngfrb (108273578): nerve growth factor receptor b [K02583]
* tnfrsf1a (108268297): tumor necrosis factor receptor superfamily member 1A [K03158]
* si:ch211-112c15.8 (108276487): tumor necrosis factor receptor superfamily member 1A [K03158]
* casp7 (108273727): caspase-7 isoform X1 [K04397; EC 3.4.22.60]
* 100304635: caspase 8 [K04398; EC 3.4.22.61]
* casp10 (108266930): caspase-8 isoform X1 [K04398; EC 3.4.22.61]
* casp8 (108273098): caspase-8 isoform X1 [K04398; EC 3.4.22.61]
* 108273129: caspase-8 [K04398; EC 3.4.22.61]
* 108278050: caspase-8 [K04398; EC 3.4.22.61]
* casp9 (108276164): caspase-9 isoform X1 [K04399; EC 3.4.22.62]
* mapk8a (108263675): mitogen-activated protein kinase 8 isoform X1 [K04440; EC 2.7.11.24]
* mapk8b (108274025): mitogen-activated protein kinase 8 isoform X2 [K04440; EC 2.7.11.24]
* mapk10 (108278438): mitogen-activated protein kinase 10 isoform X6 [K04440; EC 2.7.11.24]
* mapk9 (108278622): mitogen-activated protein kinase 9 isoform X1 [K04440; EC 2.7.11.24]
* bcl2l1 (108275903): bcl-2-like protein 1 [K04570]
* xiap (108269205): E3 ubiquitin-protein ligase XIAP isoform X1 [K04725; EC 2.3.2.27]
* 108269206: E3 ubiquitin-protein ligase XIAP isoform X1 [K04725; EC 2.3.2.27]
* bida (108264602): BH3 interacting domain death agonist isoform X1 [K04726]
* becn1 (128634440): beclin-1 isoform X1 [K08334]
* 108263241: serine protease HTRA2, mitochondrial [K08669; EC 3.4.21.108]
* birc5a (108273465): baculoviral IAP repeat-containing protein 5a [K08731]
* 108274059: baculoviral IAP repeat-containing protein 5 [K08731]
* birc5b (108275580): baculoviral IAP repeat-containing protein 5b isoform X1 [K08731]
* 108273362: cytochrome c [K08738]
* pmaip1 (108276988): phorbol-12-myristate-13-acetate-induced protein 1 [K10131]
* diabloa (108278350): diablo, IAP-binding mitochondrial protein a [K10522]
* diablob (108279085): diablo, IAP-binding mitochondrial protein b [K10522]
* birc6 (108269600): baculoviral IAP repeat-containing protein 6 isoform X1 [K10586; EC 2.3.2.23]
* birc2 (100304597): baculoviral IAP repeat-containing protein 2 [K16060]
* birc7 (108275549): baculoviral IAP repeat-containing protein 7 [K16061]
* bcl2l11 (108263651): bcl-2-like protein 11 isoform X2 [K16341]
* 108278924: septin-5-like [K16943]
* 108278925: LOW QUALITY PROTEIN: septin-5 [K16943]
* septin4b (108280779): septin 4b isoform X4 [K16943]
